# O-Antigen nucleotide sugar biosynthesis - Microcystis sp. MC19
KEGG pathway miq00541
Organism: Microcystis sp. MC19 (Prokaryotes > Bacteria > Cyanobacteriota > Microcystis)
The steps and any description are KEGG's general ones. This genome's genes are matched to them by orthology.
Class: Metabolism > Glycan biosynthesis and metabolism

The O-antigen is a repetitive glycan polymer with a repeat unit of two to six sugar residues, and comprises the outermost and immunogenic domain of the lipopolysaccharide (map00540). Most of the sugar residues are derived from nucleotide sugars and the genes for their biosynthesis seem to be well conserved among Gram-negative bacterial species. They include UDP-sugars synthesized from Glc-1P via UDP-Glc or from GlcNAc-1P via UDP-GlcNAc, GDP-sugars synthesized from Fru-6P via GDP-Man, and dTDP-sugars and CDP-sugars synthesized from Glc-1P via dTDP-Glc and CDP-Glc, respectively. CMP-sugars are also synthesized from UDP-GlcNAc. The O-antigen nucleotide sugar biosynthesis genes often form gene clusters with glycosyltransferase genes and other processing genes such as for translocation and polymerization.

[dTDP-L-Rha biosynthesis, Glc-1P => dTDP-L-Rha (module M00793, complete in this genome)]
Step 1: D-Glucose 1-phosphate => dTDP-glucose. dTTP + D-Glucose 1-phosphate <=> Diphosphate + dTDP-glucose (R02328, EC 2.7.7.24). Catalysed by glucose-1-phosphate thymidylyltransferase: B5D77_13510.
Step 2: dTDP-glucose => dTDP-4-oxo-6-deoxy-D-glucose. dTDP-glucose <=> dTDP-4-oxo-6-deoxy-D-glucose + H2O (R06513, EC 4.2.1.46). Catalysed by dTDP-glucose 4,6-dehydratase: B5D77_08860, B5D77_18735.
Step 3: dTDP-4-oxo-6-deoxy-D-glucose <=> dTDP-4-dehydro-beta-L-rhamnose (R06514, EC 5.1.3.13). Catalysed by dTDP-4-dehydrorhamnose 3,5-epimerase: B5D77_13520.
Step 4: dTDP-4-dehydro-beta-L-rhamnose => dTDP-L-rhamnose. dTDP-L-rhamnose + NADP+ <=> dTDP-4-dehydro-beta-L-rhamnose + NADPH + H+ (R02777, EC 1.1.1.133). Catalysed by dTDP-4-dehydrorhamnose reductase: B5D77_13515.

[GDP-L-Fuc biosynthesis, GDP-Man => GDP-L-Fuc (module M01016, complete in this genome)]
Step 1: GDP-mannose => GDP-4-dehydro-6-deoxy-D-mannose. GDP-mannose <=> GDP-4-dehydro-6-deoxy-D-mannose + H2O (R00888, EC 4.2.1.47). Catalysed by GDPmannose 4,6-dehydratase: B5D77_15240, B5D77_22560.
Step 2: GDP-4-dehydro-6-deoxy-D-mannose => GDP-L-fucose. GDP-L-fucose + NADP+ <=> GDP-4-dehydro-6-deoxy-D-mannose + NADPH + H+ (R05692, EC 1.1.1.271). Catalysed by GDP-L-fucose synthase: B5D77_15235.

[CDP-Tyv biosynthesis, Glc-1P => CDP-Par => CDP-Tyv (module M01029, partly present)]
Step 1: D-Glucose 1-phosphate <=> CDP-glucose. CTP + D-Glucose 1-phosphate <=> Diphosphate + CDP-glucose (R00956, EC 2.7.7.33). Catalysed by glucose-1-phosphate cytidylyltransferase: B5D77_08785.
Step 2: CDP-glucose => CDP-4-dehydro-6-deoxy-D-glucose. CDP-glucose <=> CDP-4-dehydro-6-deoxy-D-glucose + H2O (R02426, EC 4.2.1.45). Catalysed by CDP-glucose 4,6-dehydratase: B5D77_08800.
Step 3: CDP-4-dehydro-6-deoxy-D-glucose => CDP-4-dehydro-3,6-dideoxy-D-glucose. CDP-4-dehydro-3,6-dideoxy-D-glucose + NAD+ + H2O <=> CDP-4-dehydro-6-deoxy-D-glucose + NADH + H+ (R03391, EC 1.17.1.1). Catalysed by CDP-4-dehydro-6-deoxyglucose reductase, E1: B5D77_08805. Alternatively: CDP-4-dehydro-3,6-dideoxy-D-glucose + NADP+ + H2O <=> CDP-4-dehydro-6-deoxy-D-glucose + NADPH + H+ (R03392, EC 1.17.1.1). Catalysed by CDP-4-dehydro-6-deoxyglucose reductase, E1: B5D77_08805.
Step 4: CDP-4-dehydro-3,6-dideoxy-D-glucose => CDP-3,6-dideoxy-D-glucose. Reaction R04265. No gene is listed for this step.
Step 5: CDP-3,6-dideoxy-D-glucose <=> CDP-3,6-dideoxy-D-mannose (R04266, EC 5.1.3.10). Catalysed by CDP-paratose 2-epimerase: B5D77_24475, B5D77_24485.

[Further reactions]
UDP-glucose => UDP-glucuronate. UDP-glucose + H2O + 2 NAD+ <=> UDP-glucuronate + 2 NADH + 2 H+ (R00286, EC 1.1.1.22). Catalysed by UDPglucose 6-dehydrogenase: B5D77_15395.
UDP-N-acetyl-alpha-D-glucosamine <=> UDP-N-acetyl-D-mannosamine (R00420, EC 5.1.3.14). Catalysed by UDP-N-acetylglucosamine 2-epimerase (non-hydrolysing): B5D77_20250.
D-Mannose 1-phosphate <=> GDP-mannose. GTP + D-Mannose 1-phosphate <=> Diphosphate + GDP-mannose (R00885, EC 2.7.7.13). Catalysed by mannose-1-phosphate guanylyltransferase: B5D77_15330.
N-Acetyl-alpha-D-glucosamine 1-phosphate => UDP-N-acetyl-alpha-D-glucosamine. UTP + N-Acetyl-alpha-D-glucosamine 1-phosphate <=> Diphosphate + UDP-N-acetyl-alpha-D-glucosamine (R00416, EC 2.7.7.23). Catalysed by bifunctional UDP-N-acetylglucosamine pyrophosphorylase / glucosamine-1-phosphate N-acetyltransferase: B5D77_23585.

[Other genes on the map]
B5D77_12290: UDP-glucose 4-epimerase GalE [K01784; EC 5.1.3.2]
B5D77_06785: mannose-6-phosphate isomerase [K01809; EC 5.3.1.8]
B5D77_01765: mannose-6-phosphate isomerase [K01809; EC 5.3.1.8]

[Compounds on the reference map, across all species]
UDP-glucose; UDP-N-acetyl-alpha-D-glucosamine; UDP-alpha-D-galactose; D-Fructose 6-phosphate; GDP-mannose; D-Glucose 1-phosphate; CMP-N-acetylneuraminate; UDP-glucuronate; UDP-N-acetyl-D-galactosamine; N-Acetylneuraminate; D-Mannose 6-phosphate; GDP-L-fucose; CDP-glucose; UDP-D-galacturonate; D-Mannose 1-phosphate; N-Acetyl-D-mannosamine; dTDP-4-dehydro-beta-L-rhamnose; dTDP-glucose; UDP-N-acetyl-D-mannosamine; CDP-4-dehydro-6-deoxy-D-glucose; GDP-4-dehydro-6-deoxy-D-mannose; CDP-abequose; UDP-L-iduronate; GDP-6-deoxy-D-talose; GDP-6-deoxy-D-mannose; dTDP-6-deoxy-beta-L-talose; dTDP-L-rhamnose; CDP-3,6-dideoxy-D-glucose; CDP-3,6-dideoxy-D-mannose; UDP-alpha-D-galactofuranose; dTDP-4-amino-4,6-dideoxy-D-glucose; CDP-4-dehydro-3,6-dideoxy-D-glucose; dTDP-4-amino-4,6-dideoxy-D-galactose; N-Acetyl-alpha-D-glucosamine 1-phosphate; UDP-N-acetyl-2-amino-2-deoxy-D-glucuronate; UDP-2-acetamido-4-dehydro-2,6-dideoxyglucose; UDP-2-acetamido-4-amino-2,4,6-trideoxy-alpha-D-glucose; dTDP-4-acetamido-4,6-dideoxy-D-glucose; UDP-N-acetyl-D-mannosaminouronate; dTDP-D-fucose; dTDP-4-oxo-6-deoxy-D-glucose; dTDP-3-oxo-6-deoxy-D-glucose; dTDP-3-amino-3,6-dideoxy-D-glucose; UDP-N-acetyl-D-galactosaminuronic acid; CDP-4-dehydro-3,6-dideoxy-D-glucose epimer; CDP-ascarylose; UDP-2,3-diacetamido-2,3-dideoxy-alpha-D-glucuronate; UDP-2,3-diacetamido-2,3-dideoxy-alpha-D-mannuronate; UDP-2-acetamido-2,6-dideoxy-beta-L-arabino-hexos-4-ulose; dTDP-3-amino-3,6-dideoxy-alpha-D-galactopyranose; dTDP-3-dehydro-6-deoxy-alpha-D-galactopyranose; UDP-4-amino-4,6-dideoxy-N-acetyl-beta-L-altrosamine; UDP-2,4-bis(acetamido)-2,4,6-trideoxy-beta-L-altropyranose; 2,4-Bis(acetamido)-2,4,6-trideoxy-beta-L-altropyranose; Pseudaminic acid; CMP-pseudaminic acid; dTDP-3-acetamido-3,6-dideoxy-alpha-D-galactopyranose; UDP-2-acetamido-3-amino-2,3-dideoxy-alpha-D-glucuronate; UDP-2-acetamido-2-deoxy-alpha-D-ribo-hex-3-uluronate; dTDP-4-acetamido-4,6-dideoxy-alpha-D-galactose; GDP-4-dehydro-3,6-dideoxy-alpha-D-mannose; GDP-beta-L-colitose; GDP-4-amino-4,6-dideoxy-alpha-D-mannose; GDP-4-acetamido-4,6-dideoxy-alpha-D-mannose; dTDP-alpha-D-fucofuranose; UDP-2-acetamido-2,6-dideoxy-beta-L-talose; UDP-2-acetamido-2,6-dideoxy-beta-L-lyxo-4-hexulose; UDP-N-acetyl-beta-L-fucosamine; UDP-2-acetamido-2-deoxy-alpha-D-galacturonamide; UDP-2,3-dideoxy-2-acetamido-3-acetamidino-alpha-D-mannuronic acid; UDP-2-acetamido-4-(D-alanylamino)-2,4,6-trideoxy-alpha-D-glucopyranose; UDP-2-acetamido-4-(D-alanylamino)-2,4,6-trideoxy-alpha-D-mannopyranose; 2-Acetamido-4-(D-alanylamino)-2,4,6-trideoxy-D-mannopyranose; 5-N-Acetyl-7-N-(D-alanyl)-legionaminic acid; CMP-5-N-acetyl-7-N-(D-alanyl)-legionaminic acid; UDP-2,4-diacetamido-2,4,6-trideoxy-beta-L-idose; UDP-2,4-diacetamido-2,4,6-trideoxy-beta-L-gulose; 2,4-Diacetamido-2,4,6-trideoxy-beta-L-gulose; 5,7-Diacetamido-3,5,7,9-tetradeoxy-L-glycero-D-galacto-non-2-ulosonic acid; CMP-5,7-diacetamido-3,5,7,9-tetradeoxy-L-glycero-D-galacto-non-2-ulosonic acid; dTDP-3-acetamido-3,6-dideoxy-alpha-D-glucose; UDP-2-acetamido-2,6-dideoxy-beta-L-mannose; UDP-2-acetamido-2,6-dideoxy-beta-L-glucose; UDP-2-acetamido-2,6-dideoxy-alpha-D-galactose; UDP-2-acetamido-2,6-dideoxy-alpha-D-glucose; UDP-2,6-dideoxy-2-acetamidino-beta-L-galactose; UDP-4-amino-4,6-dideoxy-N-acetyl-beta-L-idosamine; GDP-N-formyl-alpha-D-perosamine; UDP-2-acetamido-4-amino-2,4,6-trideoxy-D-galactose; UDP-2-acetamido-2-deoxy-L-altruronic acid

[Modules complete in this genome]
dTDP-L-Rha biosynthesis, Glc-1P => dTDP-L-Rha (M00793)
GDP-L-Fuc biosynthesis, GDP-Man => GDP-L-Fuc (M01016)

[Related pathways]
Amino sugar and nucleotide sugar metabolism
